Arginine biosynthesis - Anaerolineaceae bacterium oral taxon 439
KEGG pathway abao00220
Organism: Anaerolineaceae bacterium oral taxon 439 (Prokaryotes > Bacteria > Chloroflexota > unclassified Anaerolineaceae)
Genes are placed on KEGG's reference pathway by orthology. The organism may not use every step.
Class: Metabolism > Amino acid metabolism

Arginine biosynthesis, ornithine => arginine (module M00844, complete in this genome):
(1) Carbamoyl phosphate + L-Ornithine => L-Citrulline. Carbamoyl phosphate + L-Ornithine <=> Orthophosphate + L-Citrulline (R01398, EC 2.1.3.3). Catalysed by ornithine carbamoyltransferase: BEQ56_07770.
(2) L-Citrulline + L-Aspartate => N-(L-Arginino)succinate. ATP + L-Citrulline + L-Aspartate <=> AMP + Diphosphate + N-(L-Arginino)succinate (R01954, EC 6.3.4.5). Catalysed by argininosuccinate synthase: BEQ56_11350.
(3) N-(L-Arginino)succinate => L-Arginine + Fumarate. N-(L-Arginino)succinate <=> Fumarate + L-Arginine (R01086, EC 4.3.2.1). Catalysed by argininosuccinate lyase: BEQ56_11355.

Arginine biosynthesis, glutamate => acetylcitrulline => arginine (module M00845, partly present):
(1) L-Glutamate => N-Acetyl-L-glutamate. Acetyl-CoA + L-Glutamate <=> CoA + N-Acetyl-L-glutamate (R00259, EC 2.3.1.1). Catalysed by N-acetylglutamate synthase: BEQ56_13015.
(2) N-Acetyl-L-glutamate => N-Acetyl-L-glutamate 5-phosphate. Reaction R02649. No gene is listed for this step.
(3) N-Acetyl-L-glutamate 5-phosphate => N-Acetyl-L-glutamate 5-semialdehyde. Reaction R03443. No gene is listed for this step.
(4) N-Acetyl-L-glutamate 5-semialdehyde => N-Acetylornithine. Reaction R02283. No gene is listed for this step.
(5) N-Acetylornithine + Carbamoyl phosphate => N-Acetyl-L-citrulline. Carbamoyl phosphate + N-Acetylornithine <=> Orthophosphate + N-Acetyl-L-citrulline (R07245, EC 2.1.3.9). Catalysed by N-acetylornithine carbamoyltransferase: BEQ56_08645.
(6) N-Acetyl-L-citrulline => L-Citrulline. N-Acetyl-L-citrulline + H2O <=> Acetate + L-Citrulline (R09107, EC 3.5.1.16). Catalysed by acetylornithine deacetylase: BEQ56_10405, BEQ56_03190.
(7) L-Citrulline + L-Aspartate => N-(L-Arginino)succinate. Reaction R01954 (BEQ56_11350), as in step 2 of module M00844.
(8) N-(L-Arginino)succinate => L-Arginine + Fumarate. Reaction R01086 (BEQ56_11355), as in step 3 of module M00844.

Further reactions:
L-Glutamine => Carbamoyl phosphate. 2 ATP + L-Glutamine + HCO3- + H2O <=> 2 ADP + Orthophosphate + L-Glutamate + Carbamoyl phosphate (R00575, EC 6.3.5.5). Catalysed by carbamoyl-phosphate synthase large subunit: BEQ56_04270.
N-Acetylornithine => L-Ornithine. N-Acetylornithine + H2O <=> Acetate + L-Ornithine (R00669, EC 3.5.1.16). Catalysed by acetylornithine deacetylase: BEQ56_10405, BEQ56_03190.
L-Glutamate <=> Ammonia. L-Glutamate + NAD+ + H2O <=> 2-Oxoglutarate + Ammonia + NADH + H+ (R00243, EC 1.4.1.2). Catalysed by glutamate dehydrogenase: BEQ56_00200.
Ammonia <=> Carbamoyl phosphate. ATP + Ammonia + HCO3- <=> ADP + Carbamoyl phosphate + H2O (R00150, EC 2.7.2.2). Catalysed by carbamate kinase: BEQ56_00040.
L-Glutamine => Ammonia. L-Glutamine + H2O <=> L-Glutamate + Ammonia (R00256, EC 6.3.5.5). Catalysed by carbamoyl-phosphate synthase large subunit: BEQ56_04270.

Modules complete in this genome:
Arginine biosynthesis, ornithine => arginine (M00844)
